Fatty acid degradation - Fulmarus glacialis (Northern fulmar)
KEGG pathway fga00071
Organism: Fulmarus glacialis (Northern fulmar) (Eukaryotes > Animals > Birds > other Neoaves)
The steps and any description are KEGG's general ones. This genome's genes are matched to them by orthology.
Class: Metabolism > Lipid metabolism

[beta-Oxidation (module M00087, complete in this genome)]
Step 1: Palmitoyl-CoA => trans-Hexadec-2-enoyl-CoA. Palmitoyl-CoA + FAD <=> trans-Hexadec-2-enoyl-CoA + FADH2 (R01279, EC 1.3.3.6, 1.3.8.7, 1.3.8.8). Catalysed by acyl-CoA oxidase: 104072446, ACOX3 (104073722); acyl-CoA dehydrogenase: 104070617, 104082781; long-chain-acyl-CoA dehydrogenase: ACADL (104077331).
Step 2: trans-Hexadec-2-enoyl-CoA <=> (S)-3-Hydroxyhexadecanoyl-CoA. (S)-3-Hydroxyhexadecanoyl-CoA <=> trans-Hexadec-2-enoyl-CoA + H2O (R04738, EC 4.2.1.17). Catalysed by enoyl-CoA hydratase / 3-hydroxyacyl-CoA dehydrogenase / 3,2-trans-enoyl-CoA isomerase: EHHADH (104075194); enoyl-CoA hydratase / long-chain 3-hydroxyacyl-CoA dehydrogenase: HADHA (104075821).
Step 3: (S)-3-Hydroxyhexadecanoyl-CoA <=> 3-Oxopalmitoyl-CoA. (S)-3-Hydroxyhexadecanoyl-CoA + NAD+ <=> 3-Oxopalmitoyl-CoA + NADH + H+ (R04737, EC 1.1.1.211, 1.1.1.35). Catalysed by 3-hydroxyacyl-CoA dehydrogenase: HADH (104078381); enoyl-CoA hydratase / 3-hydroxyacyl-CoA dehydrogenase / 3,2-trans-enoyl-CoA isomerase: EHHADH; enoyl-CoA hydratase / long-chain 3-hydroxyacyl-CoA dehydrogenase: HADHA.
Step 4: 3-Oxopalmitoyl-CoA <=> Tetradecanoyl-CoA + Acetyl-CoA. Tetradecanoyl-CoA + Acetyl-CoA <=> CoA + 3-Oxopalmitoyl-CoA (R03991, EC 2.3.1.16). Catalysed by acetyl-CoA acyltransferase 2: ACAA2 (104070464); acetyl-CoA acyltransferase: HADHB (104070061); acetyl-CoA acyltransferase 1: ACAA1 (104080335).
Step 5: Tetradecanoyl-CoA => trans-Tetradec-2-enoyl-CoA. Tetradecanoyl-CoA + FAD <=> trans-Tetradec-2-enoyl-CoA + FADH2 (R03990, EC 1.3.3.6, 1.3.8.7, 1.3.8.8). Catalysed by acyl-CoA oxidase: 104072446, ACOX3; acyl-CoA dehydrogenase: 104070617, 104082781; long-chain-acyl-CoA dehydrogenase: ACADL.
Step 6: trans-Tetradec-2-enoyl-CoA <=> (S)-3-Hydroxytetradecanoyl-CoA. (S)-3-Hydroxytetradecanoyl-CoA <=> trans-Tetradec-2-enoyl-CoA + H2O (R04740, EC 4.2.1.17). Catalysed by enoyl-CoA hydratase / 3-hydroxyacyl-CoA dehydrogenase / 3,2-trans-enoyl-CoA isomerase: EHHADH; enoyl-CoA hydratase / long-chain 3-hydroxyacyl-CoA dehydrogenase: HADHA.
Step 7: (S)-3-Hydroxytetradecanoyl-CoA <=> 3-Oxotetradecanoyl-CoA. (S)-3-Hydroxytetradecanoyl-CoA + NAD+ <=> 3-Oxotetradecanoyl-CoA + NADH (R04739, EC 1.1.1.211, 1.1.1.35). Catalysed by 3-hydroxyacyl-CoA dehydrogenase: HADH; enoyl-CoA hydratase / 3-hydroxyacyl-CoA dehydrogenase / 3,2-trans-enoyl-CoA isomerase: EHHADH; enoyl-CoA hydratase / long-chain 3-hydroxyacyl-CoA dehydrogenase: HADHA.
Step 8: 3-Oxotetradecanoyl-CoA <=> Lauroyl-CoA + Acetyl-CoA. Lauroyl-CoA + Acetyl-CoA <=> CoA + 3-Oxotetradecanoyl-CoA (R03858, EC 2.3.1.16). Catalysed by acetyl-CoA acyltransferase 2: ACAA2; acetyl-CoA acyltransferase: HADHB; acetyl-CoA acyltransferase 1: ACAA1.
Step 9: Lauroyl-CoA => 2-trans-Dodecenoyl-CoA. Lauroyl-CoA + FAD <=> 2-trans-Dodecenoyl-CoA + FADH2 (R03857, EC 1.3.3.6, 1.3.8.7, 1.3.8.8). Catalysed by acyl-CoA oxidase: 104072446, ACOX3; acyl-CoA dehydrogenase: 104070617, 104082781; long-chain-acyl-CoA dehydrogenase: ACADL.
Step 10: 2-trans-Dodecenoyl-CoA <=> (S)-3-Hydroxydodecanoyl-CoA. (S)-3-Hydroxydodecanoyl-CoA <=> 2-trans-Dodecenoyl-CoA + H2O (R04170, EC 4.2.1.17). Catalysed by enoyl-CoA hydratase / 3-hydroxyacyl-CoA dehydrogenase / 3,2-trans-enoyl-CoA isomerase: EHHADH; enoyl-CoA hydratase / long-chain 3-hydroxyacyl-CoA dehydrogenase: HADHA.
Step 11: (S)-3-Hydroxydodecanoyl-CoA <=> 3-Oxododecanoyl-CoA. (S)-3-Hydroxydodecanoyl-CoA + NAD+ <=> 3-Oxododecanoyl-CoA + NADH + H+ (R04741, EC 1.1.1.211, 1.1.1.35). Catalysed by 3-hydroxyacyl-CoA dehydrogenase: HADH; enoyl-CoA hydratase / 3-hydroxyacyl-CoA dehydrogenase / 3,2-trans-enoyl-CoA isomerase: EHHADH; enoyl-CoA hydratase / long-chain 3-hydroxyacyl-CoA dehydrogenase: HADHA.
Step 12: 3-Oxododecanoyl-CoA <=> Decanoyl-CoA + Acetyl-CoA. Decanoyl-CoA + Acetyl-CoA <=> CoA + 3-Oxododecanoyl-CoA (R04742, EC 2.3.1.16). Catalysed by acetyl-CoA acyltransferase 2: ACAA2; acetyl-CoA acyltransferase: HADHB; acetyl-CoA acyltransferase 1: ACAA1.
Step 13: Decanoyl-CoA => trans-Dec-2-enoyl-CoA. Decanoyl-CoA + FAD <=> trans-Dec-2-enoyl-CoA + FADH2 (R04754, EC 1.3.3.6, 1.3.8.7, 1.3.8.8). Catalysed by acyl-CoA oxidase: 104072446, ACOX3; acyl-CoA dehydrogenase: 104070617, 104082781; long-chain-acyl-CoA dehydrogenase: ACADL.
Step 14: trans-Dec-2-enoyl-CoA <=> (S)-Hydroxydecanoyl-CoA. (S)-Hydroxydecanoyl-CoA <=> trans-Dec-2-enoyl-CoA + H2O (R04744, EC 4.2.1.17). Catalysed by enoyl-CoA hydratase / 3-hydroxyacyl-CoA dehydrogenase / 3,2-trans-enoyl-CoA isomerase: EHHADH; enoyl-CoA hydratase / long-chain 3-hydroxyacyl-CoA dehydrogenase: HADHA.
Step 15: (S)-Hydroxydecanoyl-CoA <=> 3-Oxodecanoyl-CoA. (S)-Hydroxydecanoyl-CoA + NAD+ <=> 3-Oxodecanoyl-CoA + NADH + H+ (R04743, EC 1.1.1.211, 1.1.1.35). Catalysed by 3-hydroxyacyl-CoA dehydrogenase: HADH; enoyl-CoA hydratase / 3-hydroxyacyl-CoA dehydrogenase / 3,2-trans-enoyl-CoA isomerase: EHHADH; enoyl-CoA hydratase / long-chain 3-hydroxyacyl-CoA dehydrogenase: HADHA.
Step 16: 3-Oxodecanoyl-CoA <=> Octanoyl-CoA + Acetyl-CoA. Octanoyl-CoA + Acetyl-CoA <=> CoA + 3-Oxodecanoyl-CoA (R03778, EC 2.3.1.16). Catalysed by acetyl-CoA acyltransferase 2: ACAA2; acetyl-CoA acyltransferase: HADHB; acetyl-CoA acyltransferase 1: ACAA1.
Step 17: Octanoyl-CoA => trans-Oct-2-enoyl-CoA. Octanoyl-CoA + FAD <=> trans-Oct-2-enoyl-CoA + FADH2 (R03777, EC 1.3.3.6, 1.3.8.7, 1.3.8.8). Catalysed by acyl-CoA oxidase: 104072446, ACOX3; acyl-CoA dehydrogenase: 104070617, 104082781; long-chain-acyl-CoA dehydrogenase: ACADL.
Step 18: trans-Oct-2-enoyl-CoA <=> (S)-3-Hydroxyoctanoyl-CoA. (S)-3-Hydroxyoctanoyl-CoA <=> trans-Oct-2-enoyl-CoA + H2O (R04746, EC 4.2.1.17). Catalysed by enoyl-CoA hydratase / 3-hydroxyacyl-CoA dehydrogenase / 3,2-trans-enoyl-CoA isomerase: EHHADH; enoyl-CoA hydratase / long-chain 3-hydroxyacyl-CoA dehydrogenase: HADHA.
Step 19: (S)-3-Hydroxyoctanoyl-CoA <=> 3-Oxooctanoyl-CoA. (S)-3-Hydroxyoctanoyl-CoA + NAD+ <=> 3-Oxooctanoyl-CoA + NADH + H+ (R04745, EC 1.1.1.211, 1.1.1.35). Catalysed by 3-hydroxyacyl-CoA dehydrogenase: HADH; enoyl-CoA hydratase / 3-hydroxyacyl-CoA dehydrogenase / 3,2-trans-enoyl-CoA isomerase: EHHADH; enoyl-CoA hydratase / long-chain 3-hydroxyacyl-CoA dehydrogenase: HADHA.
Step 20: 3-Oxooctanoyl-CoA <=> Hexanoyl-CoA + Acetyl-CoA. Hexanoyl-CoA + Acetyl-CoA <=> CoA + 3-Oxooctanoyl-CoA (R04747, EC 2.3.1.16). Catalysed by acetyl-CoA acyltransferase 2: ACAA2; acetyl-CoA acyltransferase: HADHB; acetyl-CoA acyltransferase 1: ACAA1.
Step 21: Hexanoyl-CoA => trans-Hex-2-enoyl-CoA. Hexanoyl-CoA + FAD <=> trans-Hex-2-enoyl-CoA + FADH2 (R04751, EC 1.3.3.6, 1.3.8.1, 1.3.8.5, 1.3.8.7, 1.3.8.8). Catalysed by acyl-CoA oxidase: 104072446, ACOX3; butyryl-CoA dehydrogenase: ACADS (104070145); acyl-CoA dehydrogenase: 104070617, 104082781; long-chain-acyl-CoA dehydrogenase: ACADL; short-chain 2-methylacyl-CoA dehydrogenase: ACADSB (104070337).
Step 22: trans-Hex-2-enoyl-CoA <=> (S)-Hydroxyhexanoyl-CoA. (S)-Hydroxyhexanoyl-CoA <=> trans-Hex-2-enoyl-CoA + H2O (R04749, EC 4.2.1.17). Catalysed by enoyl-CoA hydratase / 3-hydroxyacyl-CoA dehydrogenase / 3,2-trans-enoyl-CoA isomerase: EHHADH; enoyl-CoA hydratase / long-chain 3-hydroxyacyl-CoA dehydrogenase: HADHA.
Step 23: (S)-Hydroxyhexanoyl-CoA <=> 3-Oxohexanoyl-CoA. (S)-Hydroxyhexanoyl-CoA + NAD+ <=> 3-Oxohexanoyl-CoA + NADH + H+ (R04748, EC 1.1.1.211, 1.1.1.35). Catalysed by 3-hydroxyacyl-CoA dehydrogenase: HADH; enoyl-CoA hydratase / 3-hydroxyacyl-CoA dehydrogenase / 3,2-trans-enoyl-CoA isomerase: EHHADH; enoyl-CoA hydratase / long-chain 3-hydroxyacyl-CoA dehydrogenase: HADHA.
Step 24: 3-Oxohexanoyl-CoA <=> Butanoyl-CoA + Acetyl-CoA. Acetyl-CoA + Butanoyl-CoA <=> CoA + 3-Oxohexanoyl-CoA (R01177, EC 2.3.1.16, 2.3.1.9). Catalysed by acetyl-CoA C-acetyltransferase: ACAT2 (104070060), ACAT1 (104078383); acetyl-CoA acyltransferase 2: ACAA2; acetyl-CoA acyltransferase: HADHB; acetyl-CoA acyltransferase 1: ACAA1.
Step 25: Butanoyl-CoA => Crotonoyl-CoA. Butanoyl-CoA + FAD <=> FADH2 + Crotonoyl-CoA (R01175, EC 1.3.3.6, 1.3.8.1, 1.3.8.7). Catalysed by acyl-CoA oxidase: 104072446, ACOX3; butyryl-CoA dehydrogenase: ACADS; acyl-CoA dehydrogenase: 104070617, 104082781; short-chain 2-methylacyl-CoA dehydrogenase: ACADSB.
Step 26: Crotonoyl-CoA <=> (S)-3-Hydroxybutanoyl-CoA. (S)-3-Hydroxybutanoyl-CoA <=> Crotonoyl-CoA + H2O (R03026, EC 4.2.1.17). Catalysed by enoyl-CoA hydratase / 3-hydroxyacyl-CoA dehydrogenase / 3,2-trans-enoyl-CoA isomerase: EHHADH; enoyl-CoA hydratase / long-chain 3-hydroxyacyl-CoA dehydrogenase: HADHA.
Step 27: (S)-3-Hydroxybutanoyl-CoA <=> Acetoacetyl-CoA. (S)-3-Hydroxybutanoyl-CoA + NAD+ <=> Acetoacetyl-CoA + NADH + H+ (R01975, EC 1.1.1.35). Catalysed by 3-hydroxyacyl-CoA dehydrogenase: HADH; enoyl-CoA hydratase / 3-hydroxyacyl-CoA dehydrogenase / 3,2-trans-enoyl-CoA isomerase: EHHADH.
Step 28: Acetoacetyl-CoA <=> Acetyl-CoA. 2 Acetyl-CoA <=> CoA + Acetoacetyl-CoA (R00238, EC 2.3.1.16, 2.3.1.9). Catalysed by acetyl-CoA C-acetyltransferase: ACAT2, ACAT1; acetyl-CoA acyltransferase 2: ACAA2; acetyl-CoA acyltransferase: HADHB; acetyl-CoA acyltransferase 1: ACAA1.

[Further reactions]
- Hexadecanoic acid <=> Palmitoyl-CoA. ATP + Hexadecanoic acid + CoA <=> AMP + Palmitoyl-CoA + Diphosphate (R01280, EC 6.2.1.3). Catalysed by long-chain-fatty-acid---CoA ligase: ACSL4 (104069312), ACSL5 (104069711), ACSL3 (104076040), ACSL6 (104080662), ACSL1 (104083923); long-chain-fatty-acid---CoA ligase: ACSBG1 (104077590), ACSBG2 (104078193).
- L-Palmitoylcarnitine => Palmitoyl-CoA. Palmitoyl-CoA + L-Carnitine <=> CoA + L-Palmitoylcarnitine (R01923, EC 2.3.1.21). Catalysed by carnitine O-palmitoyltransferase 1, liver isoform: CPT1A (104078167); carnitine O-palmitoyltransferase 2: CPT2 (104071591).
- cis,cis-3,6-Dodecadienoyl-CoA <=> trans,cis-Lauro-2,6-dienoyl-CoA (R04756, EC 5.3.3.8). Catalysed by enoyl-CoA hydratase / 3-hydroxyacyl-CoA dehydrogenase / 3,2-trans-enoyl-CoA isomerase: EHHADH; Delta3-Delta2-enoyl-CoA isomerase: ECI1 (104084263); Delta3-Delta2-enoyl-CoA isomerase: ECI2 (104071261).
- Primary alcohol <=> Aldehyde. Primary alcohol + NAD+ <=> Aldehyde + NADH + H+ (R00623, EC 1.1.1.1). Catalysed by S-(hydroxymethyl)glutathione dehydrogenase / alcohol dehydrogenase: 104071016; alcohol dehydrogenase 1/7: 104070567, 104071017.
- Aldehyde <=> Fatty acid. Aldehyde + NAD+ + H2O <=> Fatty acid + NADH + H+ (R00631, EC 1.2.1.3). Catalysed by aldehyde dehydrogenase (NAD+): ALDH2 (104070144), ALDH3A2 (104079474); aldehyde dehydrogenase family 9 member A1: ALDH9A1 (104078039); aldehyde dehydrogenase family 7 member A1: ALDH7A1 (104070458).

[Modules complete in this genome]
- beta-Oxidation, acyl-CoA synthesis (M00086)
- beta-Oxidation (M00087)
